A KEGG organism pathway
Organism: Streptomyces griseorubiginosus (Prokaryotes > Bacteria > Actinomycetota > Streptomyces)
Derived from the reference map by orthology, which does not show that the pathway is active here.

## Reactions
- Malonyl-CoA => 3,5,7,9,11,13,15-Heptaoxo-hexadecanoyl-[acp]. 8 Malonyl-CoA + Acyl-carrier protein <=> 3,5,7,9,11,13,15-Heptaoxo-hexadecanoyl-[acp] + 8 CO2 + 8 CoA (R09258, EC 2.3.1.-). Catalysed by minimal PKS ketosynthase (KS/KS alpha): DWG14_07360; minimal PKS chain-length factor (CLF/KS beta): DWG14_07359; minimal PKS acyl carrier protein: DWG14_07358.
- 3,5,7,9,11,13,15-Heptaoxo-hexadecanoyl-[acp] <=> 7,9,12-Octaketide intermediate 1 (R09259). Catalysed by minimal PKS ketosynthase (KS/KS alpha): DWG14_07360; minimal PKS chain-length factor (CLF/KS beta): DWG14_07359; minimal PKS acyl carrier protein: DWG14_07358.
- 7,9,12-Octaketide intermediate 1 => 7,9,12-Octaketide intermediate 2. 7,9,12-Octaketide intermediate 1 + NADPH + H+ <=> 7,9,12-Octaketide intermediate 2 + NADP+ (R09262, EC 1.1.1.-). Catalysed by ketoreductase: actIII_2 (DWG14_07357).
- 7,9,12-Octaketide intermediate 2 => 7,9,12-Octaketide intermediate 3. 7,9,12-Octaketide intermediate 2 <=> 7,9,12-Octaketide intermediate 3 + 2 H2O (R09265, EC 4.2.1.-). Catalysed by aromatase: DWG14_07356.
- Malonamoyl-[acyl-carrier protein] + Malonyl-CoA => 18-Carbamoyl-3,5,7,9,11,13,15,17-octaoxooctadecanoyl-[acp]. Malonamoyl-[acyl-carrier protein] + 8 Malonyl-CoA <=> 18-Carbamoyl-3,5,7,9,11,13,15,17-octaoxooctadecanoyl-[acp] + 8 CO2 + 8 CoA (R11516, EC 2.3.1.260). Catalysed by minimal PKS ketosynthase (KS/KS alpha): DWG14_07360; minimal PKS chain-length factor (CLF/KS beta): DWG14_07359; minimal PKS acyl carrier protein: DWG14_07358.
- 18-Carbamoyl-3,5,7,9,11,13,15,17-octaoxooctadecanoyl-[acp] => C-9 Reduced nonaketamide. 18-Carbamoyl-3,5,7,9,11,13,15,17-octaoxooctadecanoyl-[acp] + NADPH + H+ <=> C-9 Reduced nonaketamide + NADP+ (R06642, EC 1.1.1.-). Catalysed by ketoreductase: actIII_2.
- Malonyl-CoA => 3,5,7,9,11,13,15,17,19-Nonaoxo-eicosanoyl-[acp]. 10 Malonyl-CoA + Acyl-carrier protein <=> 3,5,7,9,11,13,15,17,19-Nonaoxo-eicosanoyl-[acp] + 10 CO2 + 10 CoA (R06643, EC 2.3.1.235, 2.3.1.-). Catalysed by minimal PKS ketosynthase (KS/KS alpha): DWG14_07360; minimal PKS chain-length factor (CLF/KS beta): DWG14_07359; minimal PKS acyl carrier protein: DWG14_07358.
- 7,9,12-Decaketide intermediate 1 => 7,9,12-Decaketide intermediate 2. 7,9,12-Decaketide intermediate 1 + NADPH + H+ <=> 7,9,12-Decaketide intermediate 2 + NADP+ (R09263, EC 1.1.1.-). Catalysed by ketoreductase: actIII_2.
- Acetyl-CoA + Malonyl-CoA => 3,5,7,9,11,13,15-Heptaoxo-hexadecanoyl-[acp]. Acetyl-CoA + 7 Malonyl-CoA + Acyl-carrier protein <=> 3,5,7,9,11,13,15-Heptaoxo-hexadecanoyl-[acp] + 7 CO2 + 7 CoA (R06635, EC 2.3.1.-). Catalysed by minimal PKS ketosynthase (KS/KS alpha): DWG14_07360; minimal PKS chain-length factor (CLF/KS beta): DWG14_07359; minimal PKS acyl carrier protein: DWG14_07358.
- Butanoyl-CoA + Malonyl-CoA => 3,5,7,9,11,13,15-Heptaoxo-octadecanoyl-[acp]. Butanoyl-CoA + 7 Malonyl-CoA + Acyl-carrier protein <=> 3,5,7,9,11,13,15-Heptaoxo-octadecanoyl-[acp] + 7 CO2 + 7 CoA (R06637, EC 2.3.1.-). Catalysed by minimal PKS ketosynthase (KS/KS alpha): DWG14_07360; minimal PKS chain-length factor (CLF/KS beta): DWG14_07359; minimal PKS acyl carrier protein: DWG14_07358.
- Malonyl-CoA + Propanoyl-CoA => 3,5,7,9,11,13,15,17,19-Nonaoxo-henicosanoyl-[acp]. Propanoyl-CoA + 9 Malonyl-CoA + Acyl-carrier protein <=> 3,5,7,9,11,13,15,17,19-Nonaoxo-henicosanoyl-[acp] + 9 CO2 + 9 CoA (R06644, EC 2.3.1.-). Catalysed by minimal PKS ketosynthase (KS/KS alpha): DWG14_07360; minimal PKS chain-length factor (CLF/KS beta): DWG14_07359; minimal PKS acyl carrier protein: DWG14_07358.
- Links 7,9,12-Decaketide intermediate 4 and 7,9,12-Decaketide intermediate 5. 7,9,12-Decaketide intermediate 4 + NADPH + H+ <=> 7,9,12-Decaketide intermediate 5 + NADP+ (R09264, EC 1.1.1.-). Catalysed by ketoreductase: actIII_2.
- Butanoyl-CoA + Malonyl-CoA => 3,5,7,9,11,13,15,17,19-Nonaoxo-docosanoyl-[acp]. Butanoyl-CoA + 9 Malonyl-CoA + Acyl-carrier protein <=> 3,5,7,9,11,13,15,17,19-Nonaoxo-docosanoyl-[acp] + 9 CO2 + 9 CoA (R06645, EC 2.3.1.-). Catalysed by minimal PKS ketosynthase (KS/KS alpha): DWG14_07360; minimal PKS chain-length factor (CLF/KS beta): DWG14_07359; minimal PKS acyl carrier protein: DWG14_07358.

Name of this pathway: Biosynthesis of type II polyketide backbone - Streptomyces griseorubiginosus
KEGG pathway sge01056
Class: Metabolism > Metabolism of terpenoids and polyketides
